L-valine biosynthesis in Eubacterium callanderi

Class: Amino-acid biosynthesis. Proteins placed by automatic annotation (unreviewed entries).

Sub-pathway: L-valine from pyruvate
Step 1 of 4: acetolactate synthase (EC 2.2.1.6). Genes: ELI_2733 (E3GEA4), ELI_2786 (E3GET7), ELI_3310 (E3GFD8), ELI_3311 (E3GFD9)
  2 pyruvate + H(+) = (2S)-2-acetolactate + CO2 [RHEA:25249]
Step 2 of 4: ketol-acid reductoisomerase (NADP(+)) (EC 1.1.1.86); ketol-acid reductoisomerase [NAD(P)(+)] (EC 1.1.1.383). Genes: ilvC (ELI_2739, E3GEB0)
  (2R)-2,3-dihydroxy-3-methylbutanoate + NADP(+) = (2S)-2-acetolactate + NADPH + H(+) [RHEA:22068]
  (2R,3R)-2,3-dihydroxy-3-methylpentanoate + NADP(+) = (S)-2-ethyl-2-hydroxy-3-oxobutanoate + NADPH + H(+) [RHEA:13493]
Step 3 of 4: dihydroxy-acid dehydratase (EC 4.2.1.9). Genes: ilvD (ELI_2734, E3GEA5)
  (2R,3R)-2,3-dihydroxy-3-methylpentanoate = (S)-3-methyl-2-oxopentanoate + H2O [RHEA:27694]
  (2R)-2,3-dihydroxy-3-methylbutanoate = 3-methyl-2-oxobutanoate + H2O [RHEA:24809]
Step 4 of 4: branched-chain-amino-acid transaminase (EC 2.6.1.42). Genes: ilvE (ELI_1801, E3GDI0), ELI_0178 (E3GHP2)
  L-leucine + 2-oxoglutarate = 4-methyl-2-oxopentanoate + L-glutamate [RHEA:18321]
  L-valine + 2-oxoglutarate = 3-methyl-2-oxobutanoate + L-glutamate [RHEA:24813]
  L-isoleucine + 2-oxoglutarate = (S)-3-methyl-2-oxopentanoate + L-glutamate [RHEA:24801]
